Enterobactin biosynthesis in Pseudoalteromonas porphyrae

Class: Siderophore biosynthesis. Proteins placed by automatic annotation (unreviewed entries).

Member. Genes: ADS77_01285 (A0A0N1EN97)
  apo-[aryl-carrier protein] + CoA = holo-[aryl-carrier protein] + adenosine 3',5'-bisphosphate + H(+) [RHEA:48404]
  apo-[peptidyl-carrier protein] + CoA = holo-[peptidyl-carrier protein] + adenosine 3',5'-bisphosphate + H(+) [RHEA:46228]
